Phytohormone action > gibberellin > perception and signal transduction
Avicennia marina, MapMan bin assignment (PLAZA 5.0)

Identifier: 11.6.2
Parent bin: Phytohormone action > gibberellin
Child terms with annotated genes: Phytohormone action > gibberellin > perception and signal transduction > receptor protein (GID1) (3); Phytohormone action > gibberellin > perception and signal transduction > signal transducer (DELLA) (4); Phytohormone action > gibberellin > perception and signal transduction > substrate adaptor of SCF ubiquitin ligase (SLY) (4)

Phytohormone action > gibberellin > perception and signal transduction > receptor protein (GID1) (3):
- MSTRG.21592
- MSTRG.12584
- MSTRG.18203

Phytohormone action > gibberellin > perception and signal transduction > signal transducer (DELLA) (4):
MSTRG.13602, MSTRG.2152, MSTRG.2613, MSTRG.3719

Phytohormone action > gibberellin > perception and signal transduction > substrate adaptor of SCF ubiquitin ligase (SLY) (4):
- MSTRG.12246
- MSTRG.18226
- MSTRG.21567
- MSTRG.25064
